Glutathione metabolism - Mixta gaviniae
KEGG pathway pgz00480
Organism: Mixta gaviniae (Prokaryotes > Bacteria > Enterobacteria > Mixta)
Derived from the reference map by orthology, which does not show that the pathway is active here.
Class: Metabolism > Metabolism of other amino acids

Reactions:
* 5-Oxoproline => L-Glutamate. ATP + 5-Oxoproline + 2 H2O <=> ADP + Orthophosphate + L-Glutamate (R00251, EC 3.5.2.9). Catalysed by 5-oxoprolinase (ATP-hydrolysing) subunit A: C2E15_06640; 5-oxoprolinase (ATP-hydrolysing) subunit B: C2E15_06630; 5-oxoprolinase (ATP-hydrolysing) subunit C: C2E15_06635.
* Glutathione => Cys-Gly + L-Glutamate. Glutathione + H2O <=> Cys-Gly + L-Glutamate (R00494, EC 3.4.19.13). Catalysed by gamma-glutamyltranspeptidase / glutathione hydrolase: C2E15_01600.
* Glutathione + L-Amino acid => (5-L-Glutamyl)-L-amino acid + Cys-Gly. Glutathione + L-Amino acid <=> Cys-Gly + (5-L-Glutamyl)-L-amino acid (R01262, EC 2.3.2.2). Catalysed by gamma-glutamyltranspeptidase / glutathione hydrolase: C2E15_01600.
* R-S-Glutathione => R-S-Cysteinylglycine + L-Glutamate. R-S-Glutathione + H2O <=> R-S-Cysteinylglycine + L-Glutamate (R03916, EC 2.3.2.2). Catalysed by gamma-glutamyltranspeptidase / glutathione hydrolase: C2E15_01600.
* Glutathione <=> Cys-Gly + 5-Oxoproline (R11861, EC 4.3.2.7). Catalysed by glutathione-specific gamma-glutamylcyclotransferase: C2E15_09400.

Modules complete in this genome:
* Glutathione biosynthesis, glutamate => glutathione (M00118)
